combined oxidative phosphorylation deficiency 28
Mus musculus, Rat Genome Database disease ontology annotations

A combined oxidative phosphorylation deficiency that has material basis in homozygous or compound heterozygous mutation in the SLC25A26 gene on chromosome 3p14.1.

Identifier: DOID:0111470
Synonyms: COXPD28; neonatal severe cardiopulmonary failure due to mitochondrial methylation defect
Parent terms: is a autosomal recessive disease; is a combined oxidative phosphorylation deficiency
Evidence codes: ISO sequence orthology

Genes annotated directly (1):
- Slc25a26 (solute carrier family 25 (mitochondrial carrier, phosphate carrier), member 26): ISO from OMIM; ISO from ClinVar PMID:17576681
